Glyoxylate and dicarboxylate metabolism in Limnobaculum zhutongyuii

Class: Carbohydrate metabolism. Proteins placed by automatic annotation (unreviewed entries).

Member: 2-dehydro-3-deoxy-phosphogluconate aldolase (EC 4.1.2.14). Genes: EKN56_08850 (A0A411WJZ8)
  2-dehydro-3-deoxy-6-phospho-D-gluconate = D-glyceraldehyde 3-phosphate + pyruvate [RHEA:17089]
